One subsystem of EMBL GEMs Moraxella caprae DSM 19149, a genome-scale metabolic model of Moraxella caprae DSM 19149: 23 reactions and 17 genes.
The model file names no subsystems; reactions are grouped by the subsystem or pathway that their identifiers have in BiGG, VMH, KEGG or MetaCyc, so a group may be only a fragment of its pathway.

1. L-alanyl-gamma-L-glutamate peptidase, EC 3.4.13.18
   L-alanine-L-glutamate + H2O => L-Alanine + L-Glutamate  (cytosol)
   Genes: WP_029103799.1

2. Murein D,D-endopeptidase (murein5px4p) (periplasm)
   H2O + Two disacharide linked murein units, pentapeptide crosslinked tetrapeptide (A2pm->D-ala) (middle of chain) => Two linked disacharide pentapeptide and tetrapeptide murein units (uncrosslinked, middle of chain)  (periplasm)
   Genes: WP_029102254.1 or WP_084137668.1

3. Murein D,D-endopeptidase (murein4px4px4p) (periplasm)
   H2O + Three disacharide linked murein units (tetrapeptide crosslinked tetrapeptide (A2pm->D-ala) & tetrapeptide corsslinked tetrapeptide (A2pm->D-ala)) (middle of chain) => Three disacharide linked murein units (tetrapeptide crosslinked tetrapeptide (A2pm->D-ala), one uncrosslinked tetrapaptide) (middle of chain)  (periplasm)
   Genes: WP_029102254.1 or WP_084137668.1

4. Murein lytic transglycosylase (murein4px4p4p) (periplasm)
   Three disacharide linked murein units (tetrapeptide crosslinked tetrapeptide (A2pm->D-ala), one uncrosslinked tetrapaptide) (middle of chain) => N-Acetyl-D-glucosamine(anhydrous)N-Acetylmuramyl-tetrapeptide + Two disacharide linked murein units, tetrapeptide corsslinked tetrapeptide (A2pm->D-ala) (middle of chain)  (periplasm)
   Genes: WP_051225972.1 or WP_051226006.1 or WP_051226106.1 or WP_084137622.1 or WP_084137642.1

5. GlcNAc-anhMurNAc tetrapeptide transport in via proton symport (periplasm)
   N-Acetyl-D-glucosamine(anhydrous)N-Acetylmuramyl-tetrapeptide [periplasm] + H+ [periplasm] => N-Acetyl-D-glucosamine(anhydrous)N-Acetylmuramyl-tetrapeptide [cytosol] + H+ [cytosol]
   Genes: WP_029102791.1

6. N-Acetyl-D-glucosamine(anhydrous)N-Acetylmuramyl-tetrapeptide amidase
   N-Acetyl-D-glucosamine(anhydrous)N-Acetylmuramyl-tetrapeptide + H2O => L-alanine-D-glutamate-meso-2,6-diaminoheptanedioate-D-alanine + N-Acetyl-D-glucosamine(anhydrous)N-Acetylmuramic acid  (cytosol)
   Genes: WP_029104067.1

7. UDP-N-acetylmuramate:L-alanyl-gamma-D-glutamyl-meso-diaminopimelate-D-alanine ligase
   L-alanine-D-glutamate-meso-2,6-diaminoheptanedioate-D-alanine + ATP + UDP-N-acetylmuramate => ADP + H+ + Phosphate + UDP-N-acetylmuramoyl-L-alanyl-D-gamma-glutamyl-meso-2,6-diaminopimelate-D-alanine  (cytosol)
   Genes: WP_029103438.1

8. UDP-N-acetylmuramoyl-L-alanyl-D-gamma-glutamyl-meso-2,6-diaminopimelate-D-alanine L,D-carboxypeptidase
   H2O + UDP-N-acetylmuramoyl-L-alanyl-D-gamma-glutamyl-meso-2,6-diaminopimelate-D-alanine => D-Alanine + UDP-N-acetylmuramoyl-L-alanyl-D-gamma-glutamyl-meso-2,6-diaminopimelate  (cytosol)

9. N-Acetyl-D-glucosamine(anhydrous)N-Acetylmuramyl beta -1,4-N-acetylglucosaminidase
   N-Acetyl-D-glucosamine(anhydrous)N-Acetylmuramic acid + H2O => N-Acetyl-D-glucosamine + 1,6-anhydrous-N-Acetylmuramate  (cytosol)
   Genes: WP_029103983.1

10. N-acetylglucosamine kinase, EC 2.7.1.59
   N-Acetyl-D-glucosamine + ATP => N-Acetyl-D-glucosamine 6-phosphate + ADP + H+  (cytosol)

11. 1,6-anhydrous-N-Acetylmuramate kinase
   1,6-anhydrous-N-Acetylmuramate + ATP + H2O => N-acetylmuramate 6-phosphate + ADP + H+  (cytosol)
   Genes: WP_029104076.1

12. N-Acetyl-D-glucosamine(anhydrous)N-Acetylmuramyl-tetrapeptide beta -1,4-N-acetylglucosaminidase
   N-Acetyl-D-glucosamine(anhydrous)N-Acetylmuramyl-tetrapeptide + H2O => N-Acetyl-D-glucosamine + 1,6-anhydrous-N-Acetylmuramyl-tetrapeptide  (cytosol)
   Genes: WP_029103983.1

13. Anhydrous-N-Acetylmuramyl-tetrapeptide amidase
   1,6-anhydrous-N-Acetylmuramyl-tetrapeptide + H2O => L-alanine-D-glutamate-meso-2,6-diaminoheptanedioate-D-alanine + 1,6-anhydrous-N-Acetylmuramate  (cytosol)
   Genes: WP_029104067.1

14. Murein D,D-endopeptidase (murein4px4p) (periplasm)
   H2O + Two disacharide linked murein units, tetrapeptide corsslinked tetrapeptide (A2pm->D-ala) (middle of chain) => Two linked disacharide tetrapeptide murein units (uncrosslinked, middle of chain)  (periplasm)
   Genes: WP_029102254.1 or WP_084137668.1

15. Murein lytic transglycosylase (murein4p4p) (periplasm)
   Two linked disacharide tetrapeptide murein units (uncrosslinked, middle of chain) => 2 N-Acetyl-D-glucosamine(anhydrous)N-Acetylmuramyl-tetrapeptide  (periplasm)
   Genes: WP_051225972.1 or WP_051226006.1 or WP_051226106.1 or WP_084137622.1 or WP_084137642.1

16. Murein L,D-endopeptidase (murein5px3p) (periplasm)
   H2O + Two disacharide linked murein units, pentapeptide corsslinked tripeptide (A2pm->A2pm) (middle of chain) => Two linked disacharide pentapeptide and tripeptide murein units (uncrosslinked, middle of chain)  (periplasm)
   Genes: WP_029102031.1 or WP_036387500.1 or WP_051225880.1 or WP_084137631.1

17. Murein lytic transglycosylase (murein4p3p) (periplasm)
   Two linked disacharide tetrapeptide and tripeptide murein units (uncrosslinked, middle of chain) => N-Acetyl-D-glucosamine(anhydrous)N-Acetylmuramyl-tripeptide + N-Acetyl-D-glucosamine(anhydrous)N-Acetylmuramyl-tetrapeptide  (periplasm)
   Genes: WP_051225972.1 or WP_051226006.1 or WP_051226106.1 or WP_084137622.1 or WP_084137642.1

18. GlcNAc-anhMurNAc tripeptide transport in via proton symport (periplasm)
   N-Acetyl-D-glucosamine(anhydrous)N-Acetylmuramyl-tripeptide [periplasm] + H+ [periplasm] => N-Acetyl-D-glucosamine(anhydrous)N-Acetylmuramyl-tripeptide [cytosol] + H+ [cytosol]
   Genes: WP_029102791.1

19. N-Acetyl-D-glucosamine(anhydrous)N-Acetylmuramyl-tripeptide amidase
   N-Acetyl-D-glucosamine(anhydrous)N-Acetylmuramyl-tripeptide + H2O => L-alanine-D-glutamate-meso-2,6-diaminoheptanedioate + N-Acetyl-D-glucosamine(anhydrous)N-Acetylmuramic acid  (cytosol)
   Genes: WP_029104067.1

20. UDP-N-acetylmuramate:L-alanyl-gamma-D-glutamyl-meso-diaminopimelate ligase
   L-alanine-D-glutamate-meso-2,6-diaminoheptanedioate + ATP + UDP-N-acetylmuramate => ADP + H+ + Phosphate + UDP-N-acetylmuramoyl-L-alanyl-D-gamma-glutamyl-meso-2,6-diaminopimelate  (cytosol)
   Genes: WP_029103438.1

21. N-Acetyl-D-glucosamine(anhydrous)N-Acetylmuramyl-tripeptide beta -1,4-N-acetylglucosaminidase
   N-Acetyl-D-glucosamine(anhydrous)N-Acetylmuramyl-tripeptide + H2O => N-Acetyl-D-glucosamine + 1,6-anhydrous-N-Acetylmuramyl-tripeptide  (cytosol)
   Genes: WP_029103983.1

22. Anhydrous-N-Acetylmuramyl-tripeptide amidase
   1,6-anhydrous-N-Acetylmuramyl-tripeptide + H2O => L-alanine-D-glutamate-meso-2,6-diaminoheptanedioate + 1,6-anhydrous-N-Acetylmuramate  (cytosol)
   Genes: WP_029104067.1

23. Murein lytic transglycosylase (murein3p3p) (periplasm)
   Two linked disacharide tripeptide murein units (uncrosslinked, middle of chain) => 2 N-Acetyl-D-glucosamine(anhydrous)N-Acetylmuramyl-tripeptide  (periplasm)
   Genes: WP_051225972.1 or WP_051226006.1 or WP_051226106.1 or WP_084137622.1 or WP_084137642.1

Genes: WP_029104067.1, WP_029103983.1, WP_029102791.1, WP_029104076.1, WP_029103799.1, WP_029102254.1, WP_084137668.1, WP_029102031.1, WP_036387500.1, WP_051225880.1, WP_084137631.1, WP_051225972.1, WP_051226006.1, WP_051226106.1, WP_084137622.1, WP_084137642.1, WP_029103438.1

Subsystem: Murein Recycling